# Folate biosynthesis - Thermococcus sp. 2319x1
KEGG pathway thv00790
Organism: Thermococcus sp. 2319x1 (Prokaryotes > Archaea > Methanobacteriota > Thermococcus)
Derived from the reference map by orthology, which does not show that the pathway is active here.
Class: Metabolism > Metabolism of cofactors and vitamins

Molybdenum cofactor biosynthesis, GTP => molybdenum cofactor (module M00880, complete in this genome)
Step 1: GTP => (8S)-3',8-Cyclo-7,8-dihydroguanosine 5'-triphosphate. GTP + S-Adenosyl-L-methionine + Reduced acceptor <=> (8S)-3',8-Cyclo-7,8-dihydroguanosine 5'-triphosphate + 5'-Deoxyadenosine + L-Methionine + Acceptor (R09394, EC 4.1.99.22). Catalysed by GTP 3',8-cyclase: ADU37_CDS00260.
Step 2: (8S)-3',8-Cyclo-7,8-dihydroguanosine 5'-triphosphate => Precursor Z. (8S)-3',8-Cyclo-7,8-dihydroguanosine 5'-triphosphate + H2O <=> Precursor Z + Diphosphate (R11372, EC 4.6.1.17). Catalysed by cyclic pyranopterin monophosphate synthase: ADU37_CDS16050.
Step 3: Precursor Z => Molybdopterin. Precursor Z + 2 Thiocarboxy-[sulfur-carrier protein] <=> Molybdopterin + 2 Sulfur-carrier protein (R09395, EC 2.8.1.12). Catalysed by molybdopterin synthase catalytic subunit: ADU37_CDS19740.
Step 4: Molybdopterin => Adenylated molybdopterin. ATP + Molybdopterin <=> Diphosphate + Adenylated molybdopterin (R09726, EC 2.7.7.75). Catalysed by molybdopterin adenylyltransferase: ADU37_CDS06470.
Step 5: Adenylated molybdopterin => Molybdoenzyme molybdenum cofactor. Adenylated molybdopterin + Molybdate <=> Molybdoenzyme molybdenum cofactor + AMP + H2O (R09735, EC 2.10.1.1). Catalysed by molybdopterin molybdotransferase: ADU37_CDS06460, ADU37_CDS14660.

Further reactions
- 6-(Hydroxymethyl)-7,8-dihydropterin => 6-Hydroxymethyl-7,8-dihydropterin diphosphate. ATP + 6-(Hydroxymethyl)-7,8-dihydropterin <=> AMP + 6-Hydroxymethyl-7,8-dihydropterin diphosphate (R03503, EC 2.7.6.3). Catalysed by 2-amino-4-hydroxy-6-hydroxymethyldihydropteridine diphosphokinase: ADU37_CDS09870.
- 6-(Hydroxymethyl)-7,8-dihydropterin => Dihydropteroate. 6-(Hydroxymethyl)-7,8-dihydropterin + 4-Aminobenzoate <=> Dihydropteroate + H2O (R03066, EC 2.5.1.15). Catalysed by dihydropteroate synthase: ADU37_CDS13380.
- 6-Hydroxymethyl-7,8-dihydropterin diphosphate => Dihydropteroate. 6-Hydroxymethyl-7,8-dihydropterin diphosphate + 4-Aminobenzoate <=> Diphosphate + Dihydropteroate (R03067, EC 2.5.1.15). Catalysed by dihydropteroate synthase: ADU37_CDS13380.
- GTP => 2,5-Diamino-6-(5-phospho-D-ribosylamino)pyrimidin-4(3H)-one. GTP + 4 H2O <=> Formate + 2,5-Diamino-6-(5-phospho-D-ribosylamino)pyrimidin-4(3H)-one + 2 Orthophosphate (R00425, EC 3.5.4.25). Catalysed by 3,4-dihydroxy 2-butanone 4-phosphate synthase / GTP cyclohydrolase II: ADU37_CDS22340.
- 7,8-Dihydroneopterin 3'-triphosphate => 6-Carboxy-5,6,7,8-tetrahydropterin. 7,8-Dihydroneopterin 3'-triphosphate + H2O <=> 6-Carboxy-5,6,7,8-tetrahydropterin + Acetaldehyde + Triphosphate (R09959, EC 4.1.2.50). Catalysed by 6-pyruvoyltetrahydropterin/6-carboxytetrahydropterin synthase: ADU37_CDS11100.
- 6-Carboxy-5,6,7,8-tetrahydropterin => 7-Carboxy-7-carbaguanine. 6-Carboxy-5,6,7,8-tetrahydropterin <=> 7-Carboxy-7-carbaguanine + Ammonia (R10002, EC 4.3.99.3). Catalysed by 7-carboxy-7-deazaguanine synthase: ADU37_CDS11630.
- 7-Carboxy-7-carbaguanine => 7-Cyano-7-carbaguanine. 2 ATP + Ammonia + 7-Carboxy-7-carbaguanine <=> 2 AMP + 2 Diphosphate + 7-Cyano-7-carbaguanine (R09978, EC 6.3.4.20). Catalysed by 7-cyano-7-deazaguanine synthase: ADU37_CDS13070.
- 7,8-Dihydroneopterin 3'-triphosphate => 6-Pyruvoyltetrahydropterin. 7,8-Dihydroneopterin 3'-triphosphate <=> 6-Pyruvoyltetrahydropterin + Triphosphate (R04286, EC 4.2.3.12). Catalysed by 6-pyruvoyltetrahydropterin/6-carboxytetrahydropterin synthase: ADU37_CDS11100.
- GTP => 7,8-Dihydroneopterin 2',3'-cyclic phosphate. GTP + H2O <=> 7,8-Dihydroneopterin 2',3'-cyclic phosphate + Formate + Diphosphate (R10348, EC 3.5.4.39). Catalysed by GTP cyclohydrolase IV: ADU37_CDS12730.
- Dihydroneopterin phosphate => 6-(Hydroxymethyl)-7,8-dihydropterin. Dihydroneopterin phosphate <=> 6-(Hydroxymethyl)-7,8-dihydropterin + Glycolaldehyde phosphate (R11718, EC 4.1.2.59). Catalysed by dihydroneopterin phosphate aldolase: ADU37_CDS00510.
- Molybdoenzyme molybdenum cofactor => Guanylyl molybdenum cofactor. Molybdoenzyme molybdenum cofactor + GTP <=> Guanylyl molybdenum cofactor + Diphosphate (R11581, EC 2.7.7.77). Catalysed by molybdenum cofactor guanylyltransferase: ADU37_CDS12260.
- 7,8-Dihydromethanopterin => 5,6,7,8-Tetrahydromethanopterin. 5,6,7,8-Tetrahydromethanopterin + Acceptor <=> 7,8-Dihydromethanopterin + Reduced acceptor (R10802, EC 1.5.99.15). Catalysed by dihydromethanopterin reductase (acceptor): ADU37_CDS11180.
- 5-Phospho-alpha-D-ribose 1-diphosphate + 4-Hydroxybenzoate => 4-(beta-D-Ribofuranosyl)phenol 5'-phosphate. 5-Phospho-alpha-D-ribose 1-diphosphate + 4-Hydroxybenzoate <=> 4-(beta-D-Ribofuranosyl)phenol 5'-phosphate + CO2 + Diphosphate (R11102, EC 2.4.2.54). Catalysed by beta-ribofuranosylaminobenzene 5'-phosphate synthase: ADU37_CDS13370.

Modules complete in this genome
- Molybdenum cofactor biosynthesis, GTP => molybdenum cofactor (M00880)
